A KEGG organism pathway
Organism: Niallia taxi (Prokaryotes > Bacteria > Bacilli > Niallia)
Genes are placed on KEGG's reference pathway by orthology. The organism may not use every step.

[Reaction sequence 1]
1) Pyruvate + Thiamin diphosphate => 2-(alpha-Hydroxyethyl)thiamine diphosphate. Pyruvate + Thiamin diphosphate <=> 2-(alpha-Hydroxyethyl)thiamine diphosphate + CO2 (R00014, EC 1.2.4.1). Catalysed by pyruvate dehydrogenase E1 component subunit alpha: pdhA (NQZ71_15595); pyruvate dehydrogenase E1 component subunit beta: NQZ71_15590.
2) 2-(alpha-Hydroxyethyl)thiamine diphosphate + Enzyme N6-(lipoyl)lysine <=> [Dihydrolipoyllysine-residue acetyltransferase] S-acetyldihydrolipoyllysine + Thiamin diphosphate (R03270, EC 1.2.4.1). Catalysed by pyruvate dehydrogenase E1 component subunit alpha: pdhA; pyruvate dehydrogenase E1 component subunit beta: NQZ71_15590.
3) [Dihydrolipoyllysine-residue acetyltransferase] S-acetyldihydrolipoyllysine => Acetyl-CoA + Enzyme N6-(dihydrolipoyl)lysine. Acetyl-CoA + Enzyme N6-(dihydrolipoyl)lysine <=> CoA + [Dihydrolipoyllysine-residue acetyltransferase] S-acetyldihydrolipoyllysine (R02569, EC 2.3.1.12). Catalysed by pyruvate dehydrogenase E2 component (dihydrolipoyllysine-residue acetyltransferase): NQZ71_11445, NQZ71_15585.
Alternative to steps 1-3: Pyruvate => Acetyl-CoA. Pyruvate + CoA + NAD+ <=> Acetyl-CoA + CO2 + NADH + H+ (R00209, EC 1.2.1.104). Catalysed by pyruvate dehydrogenase E1 component subunit alpha: pdhA; pyruvate dehydrogenase E1 component subunit beta: NQZ71_15590; dihydrolipoyl dehydrogenase: lpdA (NQZ71_08795), lpdA (NQZ71_11450), lpdA (NQZ71_15580); pyruvate dehydrogenase E2 component (dihydrolipoyllysine-residue acetyltransferase): NQZ71_11445, NQZ71_15585.
4) Enzyme N6-(dihydrolipoyl)lysine <=> Enzyme N6-(lipoyl)lysine. Enzyme N6-(dihydrolipoyl)lysine + NAD+ <=> Enzyme N6-(lipoyl)lysine + NADH + H+ (R07618, EC 1.8.1.4). Catalysed by dihydrolipoyl dehydrogenase: lpdA.

[Reaction sequence 2]
1) Glycine + Lipoylprotein <=> [Protein]-S8-aminomethyldihydrolipoyllysine + CO2 (R03425, EC 1.4.4.2). Catalysed by glycine cleavage system P protein (glycine dehydrogenase) subunit 1: gcvPA (NQZ71_08560); glycine cleavage system P protein (glycine dehydrogenase) subunit 2: gcvPB (NQZ71_08565).
2) [Protein]-S8-aminomethyldihydrolipoyllysine + Tetrahydrofolate <=> Dihydrolipoylprotein + 5,10-Methylenetetrahydrofolate + Ammonia (R04125, EC 2.1.2.10). Catalysed by glycine cleavage system T protein (aminomethyltransferase): gcvT (NQZ71_08555).
3) Dihydrolipoylprotein <=> Lipoylprotein. Dihydrolipoylprotein + NAD+ <=> Lipoylprotein + NADH + H+ (R03815, EC 1.8.1.4). Catalysed by dihydrolipoyl dehydrogenase: lpdA.
4) From the substrate of step 2: Glycine + Tetrahydrofolate => Ammonia + 5,10-Methylenetetrahydrofolate. Glycine + Tetrahydrofolate + NAD+ <=> 5,10-Methylenetetrahydrofolate + Ammonia + CO2 + NADH + H+ (R01221, EC 1.4.1.27). Catalysed by glycine cleavage system P protein (glycine dehydrogenase) subunit 1: gcvPA; glycine cleavage system P protein (glycine dehydrogenase) subunit 2: gcvPB; dihydrolipoyl dehydrogenase: lpdA; glycine cleavage system T protein (aminomethyltransferase): gcvT; glycine cleavage system H protein: gcvH (NQZ71_05790).

[Reaction sequence 3]
1) Octanoyl-[acp] => [Glycine cleavage system H]-N6-octanoyl-L-lysine. Octanoyl-[acp] + Glycine cleavage system H <=> [Glycine cleavage system H]-N6-octanoyl-L-lysine + Acyl-carrier protein (R12428, EC 2.3.1.181). Catalysed by lipoyl(octanoyl) transferase: NQZ71_08580.
2) [Glycine cleavage system H]-N6-octanoyl-L-lysine => Dihydrolipoylprotein. [Glycine cleavage system H]-N6-octanoyl-L-lysine + [Fe-S] cluster scaffold protein carrying a [4Fe-4S]2+ cluster + 2 S-Adenosyl-L-methionine + 2 Reduced [2Fe-2S] ferredoxin + 8 H+ <=> Dihydrolipoylprotein + [Fe-S] cluster scaffold protein + 2 Hydrogen sulfide + 4 Fe2+ + 2 L-Methionine + 2 5'-Deoxyadenosine + 2 Oxidized [2Fe-2S] ferredoxin (R12424, EC 2.8.1.8). Catalysed by lipoyl synthase: lipA (NQZ71_05945).
3) Dihydrolipoylprotein => Enzyme N6-(dihydrolipoyl)lysine. Dihydrolipoylprotein + Lipoyl-carrier protein E2 <=> Glycine cleavage system H + Enzyme N6-(dihydrolipoyl)lysine (R12432, EC 2.3.1.204). Catalysed by lipoyl-[GcvH]:protein N-lipoyltransferase: NQZ71_03240.

[Further reactions]
[Lipoyl-carrier protein E2]-N6-octanoyl-L-lysine => Enzyme N6-(dihydrolipoyl)lysine. [Lipoyl-carrier protein E2]-N6-octanoyl-L-lysine + [Fe-S] cluster scaffold protein carrying a [4Fe-4S]2+ cluster + 2 S-Adenosyl-L-methionine + 2 Reduced [2Fe-2S] ferredoxin + 8 H+ <=> Enzyme N6-(dihydrolipoyl)lysine + [Fe-S] cluster scaffold protein + 2 Hydrogen sulfide + 4 Fe2+ + 2 L-Methionine + 2 5'-Deoxyadenosine + 2 Oxidized [2Fe-2S] ferredoxin (R12423, EC 2.8.1.8). Catalysed by lipoyl synthase: lipA.
Links Enzyme N6-(dihydrolipoyl)lysine + 2-Methylpropanoyl-CoA and [Dihydrolipoyllysine-residue (2-methylpropanoyl)transferase] S-(2-methylpropanoyl)dihydrolipoyllysine. 2-Methylpropanoyl-CoA + Enzyme N6-(dihydrolipoyl)lysine <=> CoA + [Dihydrolipoyllysine-residue (2-methylpropanoyl)transferase] S-(2-methylpropanoyl)dihydrolipoyllysine (R02662, EC 2.3.1.168). Catalysed by 2-oxoisovalerate dehydrogenase E2 component (dihydrolipoyl transacylase): NQZ71_08810.
Links Enzyme N6-(dihydrolipoyl)lysine + (S)-2-Methylbutanoyl-CoA and [Dihydrolipoyllysine-residue (2-methylpropanoyl)transferase] S-(2-methylbutanoyl)dihydrolipoyllysine. (S)-2-Methylbutanoyl-CoA + Enzyme N6-(dihydrolipoyl)lysine <=> CoA + [Dihydrolipoyllysine-residue (2-methylpropanoyl)transferase] S-(2-methylbutanoyl)dihydrolipoyllysine (R03174, EC 2.3.1.168). Catalysed by 2-oxoisovalerate dehydrogenase E2 component (dihydrolipoyl transacylase): NQZ71_08810.
Links Enzyme N6-(dihydrolipoyl)lysine + 3-Methylbutanoyl-CoA and [Dihydrolipoyllysine-residue (2-methylpropanoyl)transferase] S-(3-methylbutanoyl)dihydrolipoyllysine. 3-Methylbutanoyl-CoA + Enzyme N6-(dihydrolipoyl)lysine <=> CoA + [Dihydrolipoyllysine-residue (2-methylpropanoyl)transferase] S-(3-methylbutanoyl)dihydrolipoyllysine (R04097, EC 2.3.1.168). Catalysed by 2-oxoisovalerate dehydrogenase E2 component (dihydrolipoyl transacylase): NQZ71_08810.
2-Oxoglutarate + Thiamin diphosphate => 3-Carboxy-1-hydroxypropyl-ThPP. 2-Oxoglutarate + Thiamin diphosphate <=> 3-Carboxy-1-hydroxypropyl-ThPP + CO2 (R00621, EC 1.2.4.2). Catalysed by 2-oxoglutarate dehydrogenase E1 component: NQZ71_12685.
3-Carboxy-1-hydroxypropyl-ThPP + Enzyme N6-(lipoyl)lysine <=> [Dihydrolipoyllysine-residue succinyltransferase] S-succinyldihydrolipoyllysine + Thiamin diphosphate (R03316, EC 1.2.4.2). Catalysed by 2-oxoglutarate dehydrogenase E1 component: NQZ71_12685.
Links Thiamin diphosphate + 3-Methyl-2-oxobutanoic acid and 2-Methyl-1-hydroxypropyl-ThPP. 3-Methyl-2-oxobutanoic acid + Thiamin diphosphate <=> 2-Methyl-1-hydroxypropyl-ThPP + CO2 (R07599, EC 1.2.4.4). Catalysed by 2-oxoisovalerate dehydrogenase E1 component subunit alpha: NQZ71_08800; 2-oxoisovalerate dehydrogenase E1 component subunit beta: NQZ71_08805.
Links 2-Methyl-1-hydroxypropyl-ThPP + Enzyme N6-(lipoyl)lysine and Thiamin diphosphate + [Dihydrolipoyllysine-residue (2-methylpropanoyl)transferase] S-(2-methylpropanoyl)dihydrolipoyllysine. 2-Methyl-1-hydroxypropyl-ThPP + Enzyme N6-(lipoyl)lysine <=> [Dihydrolipoyllysine-residue (2-methylpropanoyl)transferase] S-(2-methylpropanoyl)dihydrolipoyllysine + Thiamin diphosphate (R07600, EC 1.2.4.4). Catalysed by 2-oxoisovalerate dehydrogenase E1 component subunit alpha: NQZ71_08800; 2-oxoisovalerate dehydrogenase E1 component subunit beta: NQZ71_08805.
Links Thiamin diphosphate + 4-Methyl-2-oxopentanoate and 3-Methyl-1-hydroxybutyl-ThPP. 4-Methyl-2-oxopentanoate + Thiamin diphosphate <=> 3-Methyl-1-hydroxybutyl-ThPP + CO2 (R07601, EC 1.2.4.4). Catalysed by 2-oxoisovalerate dehydrogenase E1 component subunit alpha: NQZ71_08800; 2-oxoisovalerate dehydrogenase E1 component subunit beta: NQZ71_08805.
Links 3-Methyl-1-hydroxybutyl-ThPP + Enzyme N6-(lipoyl)lysine and Thiamin diphosphate + [Dihydrolipoyllysine-residue (2-methylpropanoyl)transferase] S-(3-methylbutanoyl)dihydrolipoyllysine. 3-Methyl-1-hydroxybutyl-ThPP + Enzyme N6-(lipoyl)lysine <=> [Dihydrolipoyllysine-residue (2-methylpropanoyl)transferase] S-(3-methylbutanoyl)dihydrolipoyllysine + Thiamin diphosphate (R07602, EC 1.2.4.4). Catalysed by 2-oxoisovalerate dehydrogenase E1 component subunit alpha: NQZ71_08800; 2-oxoisovalerate dehydrogenase E1 component subunit beta: NQZ71_08805.
Links Thiamin diphosphate + (S)-3-Methyl-2-oxopentanoic acid and 2-Methyl-1-hydroxybutyl-ThPP. (S)-3-Methyl-2-oxopentanoic acid + Thiamin diphosphate <=> 2-Methyl-1-hydroxybutyl-ThPP + CO2 (R07603, EC 1.2.4.4). Catalysed by 2-oxoisovalerate dehydrogenase E1 component subunit alpha: NQZ71_08800; 2-oxoisovalerate dehydrogenase E1 component subunit beta: NQZ71_08805.
Links 2-Methyl-1-hydroxybutyl-ThPP + Enzyme N6-(lipoyl)lysine and Thiamin diphosphate + [Dihydrolipoyllysine-residue (2-methylpropanoyl)transferase] S-(2-methylbutanoyl)dihydrolipoyllysine. 2-Methyl-1-hydroxybutyl-ThPP + Enzyme N6-(lipoyl)lysine <=> [Dihydrolipoyllysine-residue (2-methylpropanoyl)transferase] S-(2-methylbutanoyl)dihydrolipoyllysine + Thiamin diphosphate (R07604, EC 1.2.4.4). Catalysed by 2-oxoisovalerate dehydrogenase E1 component subunit alpha: NQZ71_08800; 2-oxoisovalerate dehydrogenase E1 component subunit beta: NQZ71_08805.
[Dihydrolipoyllysine-residue succinyltransferase] S-glutaryldihydrolipoyllysine => Enzyme N6-(dihydrolipoyl)lysine + Glutaryl-CoA. Glutaryl-CoA + Enzyme N6-(dihydrolipoyl)lysine <=> CoA + [Dihydrolipoyllysine-residue succinyltransferase] S-glutaryldihydrolipoyllysine (R02571, EC 2.3.1.61). Catalysed by 2-oxoglutarate dehydrogenase E2 component (dihydrolipoamide succinyltransferase): odhB (NQZ71_12680).
[Dihydrolipoyllysine-residue succinyltransferase] S-succinyldihydrolipoyllysine => Succinyl-CoA + Enzyme N6-(dihydrolipoyl)lysine. Succinyl-CoA + Enzyme N6-(dihydrolipoyl)lysine <=> CoA + [Dihydrolipoyllysine-residue succinyltransferase] S-succinyldihydrolipoyllysine (R02570, EC 2.3.1.61). Catalysed by 2-oxoglutarate dehydrogenase E2 component (dihydrolipoamide succinyltransferase): odhB.
(R)-Lipoate => Lipoyl-AMP. ATP + (R)-Lipoate <=> Diphosphate + Lipoyl-AMP (R07770, EC 6.3.1.20). Catalysed by lipoate---protein ligase: NQZ71_17750.
Octanoic acid => [Lipoyl-carrier protein E2]-N6-octanoyl-L-lysine. ATP + Octanoic acid + Lipoyl-carrier protein E2 <=> [Lipoyl-carrier protein E2]-N6-octanoyl-L-lysine + AMP + Diphosphate (R12429, EC 6.3.1.20). Catalysed by lipoate---protein ligase: NQZ71_17750.
(R)-Lipoate => Lipoylprotein. ATP + (R)-Lipoate + Glycine cleavage system H <=> Lipoylprotein + AMP + Diphosphate (R12433, EC 6.3.1.20). Catalysed by lipoate---protein ligase: NQZ71_17750.
Dihydrolipoate => Dihydrolipoyl-AMP. ATP + Dihydrolipoate <=> Dihydrolipoyl-AMP + Diphosphate (R12434). Catalysed by lipoate---protein ligase: NQZ71_17750.
(R)-Lipoate => Enzyme N6-(lipoyl)lysine. ATP + (R)-Lipoate + Lipoyl-carrier protein E2 <=> Enzyme N6-(lipoyl)lysine + AMP + Diphosphate (R12449, EC 6.3.1.20). Catalysed by lipoate---protein ligase: NQZ71_17750.

[Compounds on the reference map, across all species]
CO2; Ammonia; Pyruvate; Acetyl-CoA; 2-Oxoglutarate; Glycine; Thiamin diphosphate; Succinyl-CoA; Tetrahydrofolate; 3-Methyl-2-oxobutanoic acid; 5,10-Methylenetetrahydrofolate; 4-Methyl-2-oxopentanoate; 2-Oxoadipate; Glutaryl-CoA; 2-Methylpropanoyl-CoA; (S)-3-Methyl-2-oxopentanoic acid; [Protein]-S8-aminomethyldihydrolipoyllysine; Octanoyl-CoA; Lipoylprotein; Dihydrolipoate; 3-Methylbutanoyl-CoA; Dihydrolipoylprotein; 2-(alpha-Hydroxyethyl)thiamine diphosphate; 3-Carboxy-1-hydroxypropyl-ThPP; Octanoyl-[acp]; [Dihydrolipoyllysine-residue succinyltransferase] S-glutaryldihydrolipoyllysine; Octanoic acid; Enzyme N6-(lipoyl)lysine; Enzyme N6-(dihydrolipoyl)lysine; 3-Methyl-1-hydroxybutyl-ThPP; [Dihydrolipoyllysine-residue (2-methylpropanoyl)transferase] S-(3-methylbutanoyl)dihydrolipoyllysine; 2-Methyl-1-hydroxypropyl-ThPP; [Dihydrolipoyllysine-residue (2-methylpropanoyl)transferase] S-(2-methylpropanoyl)dihydrolipoyllysine; 2-Methyl-1-hydroxybutyl-ThPP; [Dihydrolipoyllysine-residue (2-methylpropanoyl)transferase] S-(2-methylbutanoyl)dihydrolipoyllysine; (S)-2-Methylbutanoyl-CoA; Lipoyl-AMP; (R)-Lipoate; [Dihydrolipoyllysine-residue succinyltransferase] S-succinyldihydrolipoyllysine; [Dihydrolipoyllysine-residue acetyltransferase] S-acetyldihydrolipoyllysine; [Glycine cleavage system H]-N6-octanoyl-L-lysine; [Lipoyl-carrier protein E2]-N6-octanoyl-L-lysine; Dihydrolipoyl-AMP; 4-Carboxy-1-hydroxybutyryl-ThPP

Name of this pathway: Lipoic acid metabolism - Niallia taxi
KEGG pathway ntx00785
Class: Metabolism > Metabolism of cofactors and vitamins

[Modules complete in this genome]
Glycine cleavage system (M00621)
Pyruvate oxidation, pyruvate => acetyl-CoA (M00307)
Lipoic acid biosynthesis, animals and bacteria, octanoyl-ACP => dihydrolipoyl-H => dihydrolipoyl-E2 (M00883)

[Related pathways]
Citrate cycle (TCA cycle); Fatty acid biosynthesis; Glycine, serine and threonine metabolism; Valine, leucine and isoleucine degradation; Lysine degradation; Pyruvate metabolism
